One subsystem of Chaetoceros_gracilis_photo (zimmermann-kogadeeva-group/Practical_Metabolic_modelling), a genome-scale metabolic model of Chaetoceros neogracilis: 9 reactions and 2 genes.
The model file names no subsystems; reactions are grouped by the subsystem or pathway that their identifiers have in BiGG, VMH, KEGG or MetaCyc, so a group may be only a fragment of its pathway.

reaction | equation | compartment | EC | gene rule | PMID
Enoyl-[acyl-carrier-protein] reductase (NADH) (C4:0 forming)(mitochondrial) | But-2-enoyl-[acyl-carrier protein] + H+ + NADH => Butyryl-ACP (n-C4:0ACP) + NAD+ | cytosol | - | g11556_t1 | -
Enoyl-[acyl-carrier-protein] reductase (NADH) (C6:0 forming)(mitochondrial) | H+ + NADH + Trans-Hex-2-enoyl-[acyl-carrier protein] => Hexanoyl-ACP (n-C6:0ACP) + NAD+ | cytosol | - | g11556_t1 | -
3-oxoacyl-[acyl-carrier-protein] synthase (C8:0 forming)(mitochondrial) | H+ + Hexanoyl-ACP (n-C6:0ACP) + Malonyl-[acyl-carrier protein] => 3-Oxooctanoyl-[acyl-carrier protein] + ACP + CO2 | cytosol | 2.3.1.86 | g5701_t1 | -
Enoyl-[acyl-carrier-protein] reductase (NADH) (C8:0 forming)(mitochondrial) | H+ + NADH + Trans-Oct-2-enoyl-[acyl-carrier protein] => NAD+ + Octanoyl-ACP (n-C8:0ACP) | cytosol | - | g11556_t1 | -
3-oxoacyl-[acyl-carrier-protein] synthase (C10:0 forming)(mitochondrial) | H+ + Malonyl-[acyl-carrier protein] + Octanoyl-ACP (n-C8:0ACP) => 3-Oxodecanoyl-[acyl-carrier protein] + ACP + CO2 | cytosol | 2.3.1.86 | g5701_t1 | -
Enoyl-[acyl-carrier-protein] reductase (NADH) (C10:0 forming)(mitochondrial) | H+ + NADH + Trans-Dec-2-enoyl-[acyl-carrier protein] => Decanoyl-ACP (n-C10:0ACP) + NAD+ | cytosol | - | g11556_t1 | -
Enoyl-[acyl-carrier-protein] reductase (NADH) (C12:0 forming)(mitochondrial) | H+ + NADH + Trans-Dodec-2-enoyl-[acyl-carrier protein] => Dodecanoyl-ACP (n-C12:0ACP) + NAD+ | cytosol | - | g11556_t1 | -
3-oxoacyl-[acyl-carrier-protein] reductase (C14:0 forming)(mitochondrial) | 3-Oxotetradecanoyl-[acyl-carrier protein] + H+ + NADPH => (R)-3-Hydroxytetradecanoyl-[acyl-carrier protein] + NADP+ | cytosol | 1.1.1.100, 2.3.1.-, 2.3.1.85 | - | -
Enoyl-[acyl-carrier-protein] reductase (NADH) (C16:0 forming)(mitochondrial) | H+ + NADH + Trans-Hexadec-2-enoyl-[acyl-carrier protein] => NAD+ + Palmitoyl-ACP (n-C16:0ACP) | cytosol | - | g11556_t1 | -

Subsystem: Fatty acid biosynthesis, mitochondria